EMBL GEMs Friedmanniella luteola DSM 21741: Aromatic Compound degradation
Organism: Friedmanniella luteola DSM 21741
3 reactions and 1 gene.
The model file names no subsystems; reactions are grouped by the subsystem or pathway that their identifiers have in BiGG, VMH, KEGG or MetaCyc, so a group may be only a fragment of its pathway.

reaction | equation | compartment | EC | gene rule | PMID
Benzoylsuccinyl-CoA thiolase | CoA + 4 H+ + O-Succinylbenzoyl-CoA <=> Succinyl-CoA + Benzoyl-CoA | cytosol | - | - | -
Succinyl:benzoate CoA transferase | 4 H+ + Succinyl-CoA + Benzoate <=> Succinate + Benzoyl-CoA | cytosol | - | WP_091411940.1 | -
Succinyl:4-hydroxybenzoate CoA transferase | 4-Hydroxybenzoate + Succinyl-CoA <=> Succinate + 4 hydroxybenoyl CoA | cytosol | - | WP_091411940.1 | -